Organism: Gymnodinialimonas ceratoperidinii J12C1-MA-4, genome GCF_019297855.1 (Alphaproteobacteria); 9 of 11 orthologous groups of one pathway present.

- PrsA, Phosphoribosylpyrophosphate synthetase (COG0462; EC 2.7.6.1): KYE46_RS15240 (WP_219001712.1, 342 aa)
- HisG, ATP phosphoribosyltransferase (COG0040; EC 2.4.2.17): KYE46_RS15725 (WP_219001894.1, 232 aa)
- HisI2, Phosphoribosyl-ATP pyrophosphohydrolase (COG0140; EC 3.6.1.31): KYE46_RS08465 (WP_219004884.1, 102 aa)
- HisI1, Phosphoribosyl-AMP cyclohydrolase (COG0139; EC 3.5.4.19): KYE46_RS11210 (WP_219000706.1, 120 aa)
- HisA, Phosphoribosylformimino-5-aminoimidazole carboxamide ribonucleotide (ProFAR) isomerase (COG0106; EC 5.3.1.16): KYE46_RS08485 (WP_219004888.1, 238 aa)
- HisF, Imidazole glycerol-phosphate, synthase subunit (COG0107; EC 4.3.2.10): KYE46_RS08470 (WP_219004885.1, 253 aa)
- HisH, Imidazole glycerol-phosphate synthase, glutamine amidotransferase subunit (COG0118; EC 4.3.2.10): KYE46_RS08500 (WP_219004891.1, 212 aa)
- HisB2, Imidazole glycerol-phosphate dehydratase (COG0131; EC 4.2.1.19): KYE46_RS08505 (WP_219004892.1, 195 aa)
- HisD, Histidinol dehydrogenase (COG0141; EC 1.1.1.23): KYE46_RS06510 (WP_219004306.1, 436 aa), KYE46_RS07910 (WP_219004758.1, 436 aa), KYE46_RS13960 (WP_219001302.1, 435 aa), KYE46_RS15045 (WP_219001646.1, 441 aa)
Not found in this genome: HisB1/GmhB (COG0241), HIS2 (COG1387)

Pathway or system: Histidine biosynthesis.
